Organism: Leuconostoc citreum KM20. Proteins placed by automatic annotation (unreviewed entries).

Sub-pathway: protein N(6)-(lipoyl)lysine from lipoate
Step 1 of 2: lipoate--protein ligase (EC 6.3.1.20). Genes: lplL (LCK_00423, B1MXK4)
  L-lysyl-[lipoyl-carrier protein] + (R)-lipoate + ATP = N(6)-[(R)-lipoyl]-L-lysyl-[lipoyl-carrier protein] + AMP + diphosphate + H(+) [RHEA:49288]

Pathway: protein lipoylation via exogenous pathway (protein modification) in Leuconostoc citreum KM20.
